L-threonine biosynthesis in Striga asiatica

Class: Amino-acid biosynthesis. Proteins placed by automatic annotation (unreviewed entries).

Sub-pathway: L-threonine from L-aspartate
Step 1 of 5: aspartate kinase (EC 2.7.2.4). Genes: STAS_22921 (A0A5A7QLP5), STAS_23872 (A0A5A7QQW9)
  L-aspartate + ATP = 4-phospho-L-aspartate + ADP [RHEA:23776]
Step 1 of 5: aspartate kinase (EC 2.7.2.4); homoserine dehydrogenase (EC 1.1.1.3). Genes: STAS_14320 (A0A5A7PYP8)
  L-aspartate + ATP = 4-phospho-L-aspartate + ADP [RHEA:23776]
  L-homoserine + NADP(+) = L-aspartate 4-semialdehyde + NADPH + H(+) [RHEA:15761]
Step 2 of 5: aspartate-semialdehyde dehydrogenase (EC 1.2.1.11). Genes: STAS_06149 (A0A5A7PCF3), STAS_13578 (A0A5A7PWG8)
  L-aspartate 4-semialdehyde + phosphate + NADP(+) = 4-phospho-L-aspartate + NADPH + H(+) [RHEA:24284]
Step 3 of 5: homoserine dehydrogenase (EC 1.1.1.3). Genes: STAS_06551 (A0A5A7PCW2), STAS_32333 (A0A5A7RBR8)
  L-homoserine + NADP(+) = L-aspartate 4-semialdehyde + NADPH + H(+) [RHEA:15761]
Step 4 of 5: homoserine kinase (EC 2.7.1.39). Genes: STAS_09031 (A0A5A7PJZ2), STAS_20617 (A0A5A7QFL6)
  L-homoserine + ATP = O-phospho-L-homoserine + ADP + H(+) [RHEA:13985]
Step 5 of 5: threonine synthase (EC 4.2.3.1). Genes: STAS_04173 (A0A5A7P641), STAS_31083 (A0A5A7RAD8)
  O-phospho-L-homoserine + H2O = L-threonine + phosphate [RHEA:10840]
